A KEGG organism pathway
Organism: Haematobacter massiliensis (Prokaryotes > Bacteria > Alphaproteobacteria > Haematobacter)
The steps and any description are KEGG's general ones. This genome's genes are matched to them by orthology.

Reaction sequence 1 (genes listed for only part of it):
Step 1: L-Glutamate => 4-Aminobutanoate. Reaction R00261. No gene is listed for this step.
Step 2: 4-Aminobutanoate <=> Succinate semialdehyde. 4-Aminobutanoate + Pyruvate <=> Succinate semialdehyde + L-Alanine (R10178, EC 2.6.1.96). Catalysed by 4-aminobutyrate---pyruvate transaminase: HmaOT1_08250, HmaOT1_09540.
Step 3: Succinate semialdehyde => Succinate. Succinate semialdehyde + NAD+ + H2O <=> Succinate + NADH + H+ (R00713, EC 1.2.1.16). Catalysed by succinate-semialdehyde dehydrogenase / glutarate-semialdehyde dehydrogenase: HmaOT1_14485, HmaOT1_16950, HmaOT1_13420. Alternatively: Succinate semialdehyde + NADP+ + H2O <=> Succinate + NADPH + H+ (R00714, EC 1.2.1.16, 1.2.1.79). Catalysed by succinate-semialdehyde dehydrogenase / glutarate-semialdehyde dehydrogenase: HmaOT1_14485, HmaOT1_16950, HmaOT1_13420.

Further reactions:
- L-Glutamate <=> Ammonia + 2-Oxoglutarate. L-Glutamate + NAD+ + H2O <=> 2-Oxoglutarate + Ammonia + NADH + H+ (R00243, EC 1.4.1.3). Catalysed by glutamate dehydrogenase (NAD(P)+): HmaOT1_16550, HmaOT1_08810.
- L-Glutamate <=> Ammonia + 2-Oxoglutarate. L-Glutamate + NADP+ + H2O <=> 2-Oxoglutarate + Ammonia + NADPH + H+ (R00248, EC 1.4.1.13, 1.4.1.3). Catalysed by glutamate dehydrogenase (NAD(P)+): HmaOT1_16550, HmaOT1_08810; glutamate synthase (NADPH) large chain: gltB (HmaOT1_03280); glutamate synthase (NADPH) small chain: HmaOT1_03270.
- L-Glutamine + 2-Oxoglutarate => L-Glutamate. 2 L-Glutamate + NADP+ <=> L-Glutamine + 2-Oxoglutarate + NADPH + H+ (R00114, EC 1.4.1.13). Catalysed by glutamate synthase (NADPH) large chain: gltB; glutamate synthase (NADPH) small chain: HmaOT1_03270.
- L-Glutamate => L-Glutamine. ATP + L-Glutamate + Ammonia <=> ADP + Orthophosphate + L-Glutamine (R00253, EC 6.3.1.2). Catalysed by glutamine synthetase: HmaOT1_09520, HmaOT1_09530, HmaOT1_02180, glnA (HmaOT1_11600).
- L-Glutamine => Ammonia + L-Glutamate. L-Glutamine + H2O <=> L-Glutamate + Ammonia (R00256, EC 3.5.1.2, 6.3.5.5). Catalysed by carbamoyl-phosphate synthase large subunit: carB (HmaOT1_03345); carbamoyl-phosphate synthase small subunit: carA (HmaOT1_11070); phosphoribosylformylglycinamidine synthase subunit PurQ / glutaminase: purQ (HmaOT1_07610).
- L-Glutamine => Carbamoyl phosphate. 2 ATP + L-Glutamine + HCO3- + H2O <=> 2 ADP + Orthophosphate + L-Glutamate + Carbamoyl phosphate (R00575, EC 6.3.5.5). Catalysed by carbamoyl-phosphate synthase large subunit: carB; carbamoyl-phosphate synthase small subunit: carA.
- L-Glutamine => D-Glucosamine 6-phosphate. L-Glutamine + D-Fructose 6-phosphate <=> L-Glutamate + D-Glucosamine 6-phosphate (R00768, EC 2.6.1.16). Catalysed by glutamine---fructose-6-phosphate transaminase (isomerizing): glmS (HmaOT1_06170).
- L-Glutamine => 5-Phosphoribosylamine. 5-Phosphoribosylamine + Diphosphate + L-Glutamate <=> L-Glutamine + 5-Phospho-alpha-D-ribose 1-diphosphate + H2O (R01072, EC 2.4.2.14). Catalysed by amidophosphoribosyltransferase: HmaOT1_05010.
- (S)-1-Pyrroline-5-carboxylate <=> L-Glutamate. (S)-1-Pyrroline-5-carboxylate + NAD+ + 2 H2O <=> L-Glutamate + NADH + H+ (R00707, EC 1.2.1.88). Catalysed by RHH-type transcriptional regulator, proline utilization regulon repressor / proline dehydrogenase / delta 1-pyrroline-5-carboxylate dehydrogenase: putA (HmaOT1_05335).
- (S)-1-Pyrroline-5-carboxylate <=> L-Glutamate. (S)-1-Pyrroline-5-carboxylate + NADP+ + 2 H2O <=> L-Glutamate + NADPH + H+ (R00708, EC 1.2.1.88). Catalysed by RHH-type transcriptional regulator, proline utilization regulon repressor / proline dehydrogenase / delta 1-pyrroline-5-carboxylate dehydrogenase: putA.
- L-Alanine => Pyruvate. L-Alanine + Glyoxylate <=> Pyruvate + Glycine (R00369, EC 2.6.1.44). Catalysed by alanine-glyoxylate transaminase / serine-glyoxylate transaminase / serine-pyruvate transaminase: HmaOT1_09360.
- L-Aspartate <=> Oxaloacetate. L-Aspartate + 2-Oxoglutarate <=> Oxaloacetate + L-Glutamate (R00355, EC 2.6.1.1). Catalysed by aspartate aminotransferase: HmaOT1_09610, HmaOT1_16580.
- L-Aspartate <=> L-Asparagine. ATP + L-Aspartate + L-Glutamine + H2O <=> AMP + Diphosphate + L-Asparagine + L-Glutamate (R00578, EC 6.3.5.4). Catalysed by asparagine synthase (glutamine-hydrolysing): HmaOT1_17240.
- L-Aspartate => N6-(1,2-Dicarboxyethyl)-AMP. GTP + IMP + L-Aspartate <=> GDP + Orthophosphate + N6-(1,2-Dicarboxyethyl)-AMP (R01135, EC 6.3.4.4). Catalysed by adenylosuccinate synthase: HmaOT1_09475.
- N6-(1,2-Dicarboxyethyl)-AMP => Fumarate. N6-(1,2-Dicarboxyethyl)-AMP <=> Fumarate + AMP (R01083, EC 4.3.2.2). Catalysed by adenylosuccinate lyase: HmaOT1_05435.
- L-Aspartate => N-Carbamoyl-L-aspartate. Carbamoyl phosphate + L-Aspartate <=> Orthophosphate + N-Carbamoyl-L-aspartate (R01397, EC 2.1.3.2). Catalysed by aspartate carbamoyltransferase catalytic subunit: HmaOT1_03750.
- L-Aspartate => N-(L-Arginino)succinate. ATP + L-Citrulline + L-Aspartate <=> AMP + Diphosphate + N-(L-Arginino)succinate (R01954, EC 6.3.4.5). Catalysed by argininosuccinate synthase: HmaOT1_12520.
- N-(L-Arginino)succinate => Fumarate. N-(L-Arginino)succinate <=> Fumarate + L-Arginine (R01086, EC 4.3.2.1). Catalysed by argininosuccinate lyase: argH (HmaOT1_11645).

This pathway is Alanine, aspartate and glutamate metabolism - Haematobacter massiliensis.
KEGG pathway hml00250
Class: Metabolism > Amino acid metabolism
